EMBL GEMs Dyella thiooxydans ATSB10: Lysine metabolism
Organism: Dyella thiooxydans ATSB10
16 reactions and 9 genes.
The model file names no subsystems; reactions are grouped by the subsystem or pathway that their identifiers have in BiGG, VMH, KEGG or MetaCyc, so a group may be only a fragment of its pathway.

1. Lysine oxygenase, EC 1.13.12.2
   L-Lysine + O2 -> CO2 + H+ + H2O + 5-Aminopentanamide  (cytosol)

2. APENTAMAH, EC 3.5.1.30
   H2O + 5-Aminopentanamide -> 5-Aminopentanoate + Ammonia  (cytosol)
   Genes: WP_063674286.1

3. 5-aminopentanoate:2-oxoglutarate aminotransferase, EC 2.6.1.48
   2-Oxoglutarate + 5-Aminopentanoate <-> L-Glutamate + 5-Oxopentanoate  (cytosol)
   Genes: WP_063670068.1

4. 2 aminoadipate transaminase, EC 2.6.1.39
   L-Glutamate + 2 Oxoadipate <-> 2-Oxoglutarate + L 2 Aminoadipate  (cytosol)

5. Glutarate-semialdehyde:NAD+ oxidoreductase, EC 1.2.1.20
   H2O + NAD+ + 5-Oxopentanoate -> 2 H+ + NADH + Glutarate  (cytosol)
   Genes: WP_063670723.1 or WP_063674285.1

6. Glutaryl-CoA synthetase, EC 6.2.1.6
   ATP + CoA + Glutarate -> ADP + Phosphate + Glutaryl-CoA  (cytosol)
   Genes: WP_063672760.1

7. Glutaryl-CoA dehydrogenase (citosol), EC 1.3.99.7
   FAD + H+ + Glutaryl-CoA -> Crotonoyl-CoA + CO2 + FADH2  (cytosol)
   Genes: WP_063670419.1

8. Lysine racemase, EC 5.1.1.9
   L-Lysine <-> D-Lysine  (cytosol)

9. D Lysinepyruvate aminotransferase
   Pyruvate + D-Lysine <-> D-Alanine + 6-Amino-2-oxohexanoate  (cytosol)

10. PPD2CSPp spontaneous cyclization reaction
   6-Amino-2-oxohexanoate <-> H2O + Delta1-Piperideine-2-carboxylate  (cytosol)

11. L PipecolateNADP 2 oxidoreductase, EC 1.5.1.21
   H+ + NADPH + Delta1-Piperideine-2-carboxylate -> NADP+ + L-Pipecolate  (cytosol)

12. L Pipecolateoxygen 1 6 oxidoreductase, EC 1.5.3.7
   O2 + L-Pipecolate -> H+ + Hydrogen peroxide + 2,3,4,5-Tetrahydropyridine-2-carboxylate  (cytosol)

13. AAPSAS, EC 1.2.1.31, 1.4.1.18
   H+ + H2O + 2,3,4,5-Tetrahydropyridine-2-carboxylate <-> L 2 Aminoadipate 6 semialdehyde  (cytosol)

14. L-aminoadipate-semialdehyde dehydrogenase (NADH), EC 1.2.1.31
   H2O + NAD+ + L 2 Aminoadipate 6 semialdehyde -> 2 H+ + NADH + L 2 Aminoadipate  (cytosol)
   Genes: WP_063670458.1

15. 2 Oxoadipatelipoamde 2 oxidoreductase decarboxylating and acceptor succinylating, EC 1.2.4.2
   H+ + 2 Oxoadipate + Lipoamide -> CO2 + S-Glutaryldihydrolipoamide  (cytosol)
   Genes: WP_063670352.1

16. Glutaryl CoAdihydrolipoamide S succinyltransferase, EC 2.3.1.61
   CoA + S-Glutaryldihydrolipoamide -> Dihydrolipoamide + Glutaryl-CoA  (cytosol)
   Genes: WP_063670353.1